L-serine biosynthesis in Streptomyces violaceoruber

Class: Amino-acid biosynthesis. Proteins placed by automatic annotation (unreviewed entries).

Sub-pathway: L-serine from 3-phospho-D-glycerate
Step 1 of 3: phosphoglycerate dehydrogenase (EC 1.1.1.95); 2-oxoglutarate reductase (EC 1.1.1.399). Genes: B1H20_26045 (A0A1V0UH36)
  (2R)-3-phosphoglycerate + NAD(+) = 3-phosphooxypyruvate + NADH + H(+) [RHEA:12641]
  (R)-2-hydroxyglutarate + NAD(+) = 2-oxoglutarate + NADH + H(+) [RHEA:49612]
Step 2 of 3: phosphoserine transaminase (EC 2.6.1.52). Genes: serC (B1H20_20370, A0A1V0UEC7)
  O-phospho-L-serine + 2-oxoglutarate = 3-phosphooxypyruvate + L-glutamate [RHEA:14329]
  4-(phosphooxy)-L-threonine + 2-oxoglutarate = (R)-3-hydroxy-2-oxo-4-phosphooxybutanoate + L-glutamate [RHEA:16573]
Step 3 of 3: phosphoserine phosphatase (EC 3.1.3.3). Genes: B1H20_06045 (A0A1V0UL93)
  O-phospho-D-serine + H2O = D-serine + phosphate [RHEA:24873]
  O-phospho-L-serine + H2O = L-serine + phosphate [RHEA:21208]
